A KEGG organism pathway
Organism: Marinimicrobium sp. C6131 (Prokaryotes > Bacteria > other Gammaproteobacteria > Marinimicrobium)
Derived from the reference map by orthology, which does not show that the pathway is active here.

Reaction sequence 1:
(1) L-Glutamate => N-Acetyl-L-glutamate. Acetyl-CoA + L-Glutamate <=> CoA + N-Acetyl-L-glutamate (R00259, EC 2.3.1.1). Catalysed by glutamate N-acetyltransferase / amino-acid N-acetyltransferase: argJ (OOT55_08480); amino-acid N-acetyltransferase: argA (OOT55_11515).
(2) N-Acetyl-L-glutamate => N-Acetyl-L-glutamate 5-phosphate. ATP + N-Acetyl-L-glutamate <=> ADP + N-Acetyl-L-glutamate 5-phosphate (R02649, EC 2.7.2.8). Catalysed by acetylglutamate kinase: argB (OOT55_12950).
(3) N-Acetyl-L-glutamate 5-phosphate => N-Acetyl-L-glutamate 5-semialdehyde. N-Acetyl-L-glutamate 5-semialdehyde + Orthophosphate + NADP+ <=> N-Acetyl-L-glutamate 5-phosphate + NADPH + H+ (R03443, EC 1.2.1.38). Catalysed by N-acetyl-gamma-glutamyl-phosphate reductase: argC (OOT55_00600).
(4) N-Acetyl-L-glutamate 5-semialdehyde => N-Acetylornithine. N-Acetylornithine + 2-Oxoglutarate <=> N-Acetyl-L-glutamate 5-semialdehyde + L-Glutamate (R02283, EC 2.6.1.11). Catalysed by acetylornithine/N-succinyldiaminopimelate aminotransferase: OOT55_01770.
(5) N-Acetylornithine => L-Ornithine. N-Acetylornithine + H2O <=> Acetate + L-Ornithine (R00669, EC 3.5.1.16). Catalysed by acetylornithine deacetylase: argE (OOT55_11510). Alternatively: N-Acetylornithine + L-Glutamate <=> L-Ornithine + N-Acetyl-L-glutamate (R02282, EC 2.3.1.35). Catalysed by glutamate N-acetyltransferase / amino-acid N-acetyltransferase: argJ.

Reaction sequence 2:
(1) Carbamoyl phosphate + L-Ornithine => L-Citrulline. Carbamoyl phosphate + L-Ornithine <=> Orthophosphate + L-Citrulline (R01398, EC 2.1.3.3). Catalysed by ornithine carbamoyltransferase: argF (OOT55_01765).
(2) L-Citrulline + L-Aspartate => N-(L-Arginino)succinate. ATP + L-Citrulline + L-Aspartate <=> AMP + Diphosphate + N-(L-Arginino)succinate (R01954, EC 6.3.4.5). Catalysed by argininosuccinate synthase: OOT55_01375.
(3) N-(L-Arginino)succinate => L-Arginine + Fumarate. N-(L-Arginino)succinate <=> Fumarate + L-Arginine (R01086, EC 4.3.2.1). Catalysed by argininosuccinate lyase: argH (OOT55_13655).

Reaction sequence 3 (genes listed for only part of it):
(1) Ammonia => L-Glutamine. ATP + L-Glutamate + Ammonia <=> ADP + Orthophosphate + L-Glutamine (R00253, EC 6.3.1.2). Catalysed by glutamine synthetase: glnA (OOT55_15975).
(2) L-Glutamine => Carbamoyl phosphate. 2 ATP + L-Glutamine + HCO3- + H2O <=> 2 ADP + Orthophosphate + L-Glutamate + Carbamoyl phosphate (R00575, EC 6.3.5.5). Catalysed by carbamoyl-phosphate synthase large subunit: carB (OOT55_00235); carbamoyl-phosphate synthase small subunit: carA (OOT55_00230).
(3) Carbamoyl phosphate => L-Citrulline. Reaction R01398 (argF), as in step 1 of reaction sequence 2.
(4) L-Citrulline => N-(L-Arginino)succinate. Reaction R01954 (OOT55_01375), as in step 2 of reaction sequence 2.
(5) N-(L-Arginino)succinate => L-Arginine. Reaction R01086 (argH), as in step 3 of reaction sequence 2.
(6) L-Arginine => CO2 + Ammonia. Reaction R13308. No gene is listed for this step.

Further reactions:
- N-Acetyl-L-citrulline => L-Citrulline. N-Acetyl-L-citrulline + H2O <=> Acetate + L-Citrulline (R09107, EC 3.5.1.16). Catalysed by acetylornithine deacetylase: argE.
- L-Glutamate <=> Ammonia. L-Glutamate + NAD+ + H2O <=> 2-Oxoglutarate + Ammonia + NADH + H+ (R00243, EC 1.4.1.2). Catalysed by glutamate dehydrogenase: OOT55_05690.
- L-Glutamate <=> Ammonia. L-Glutamate + NADP+ + H2O <=> 2-Oxoglutarate + Ammonia + NADPH + H+ (R00248, EC 1.4.1.4). Catalysed by glutamate dehydrogenase (NADP+): gdhA (OOT55_10930).
- L-Glutamine => Ammonia. L-Glutamine + H2O <=> L-Glutamate + Ammonia (R00256, EC 6.3.5.5). Catalysed by carbamoyl-phosphate synthase large subunit: carB; carbamoyl-phosphate synthase small subunit: carA.
- Urea <=> Urea-1-carboxylate. ATP + Urea + HCO3- <=> ADP + Orthophosphate + Urea-1-carboxylate (R00774, EC 6.3.4.6). Catalysed by urea/guanidine carboxylase: uca (OOT55_10280), uca (OOT55_17465).
- Urea-1-carboxylate => CO2. Urea-1-carboxylate + H2O <=> 2 CO2 + 2 Ammonia (R00005, EC 3.5.1.54). Catalysed by allophanate hydrolase: atzF (OOT55_17470).
- 2-Oxoglutarate => L-Glutamate. L-Alanine + 2-Oxoglutarate <=> Pyruvate + L-Glutamate (R00258, EC 2.6.1.2). Catalysed by alanine-synthesizing transaminase: OOT55_07605.
- 2-Oxoglutarate => L-Glutamate. L-Aspartate + 2-Oxoglutarate <=> Oxaloacetate + L-Glutamate (R00355, EC 2.6.1.1). Catalysed by aspartate aminotransferase: OOT55_09355.

The pathway described above: Arginine biosynthesis - Marinimicrobium sp. C6131
KEGG pathway mke00220
Class: Metabolism > Amino acid metabolism

Modules complete in this genome:
- Ornithine biosynthesis, glutamate => ornithine (M00028)
- Arginine biosynthesis, ornithine => arginine (M00844)
